Vitamin B6 metabolism - Corynebacterium hadale
KEGG pathway chad00750
Organism: Corynebacterium hadale (Prokaryotes > Bacteria > Actinomycetota > Corynebacterium)
Projected from a reference pathway through KEGG orthologs, so not all of it need apply to this organism.
Class: Metabolism > Metabolism of cofactors and vitamins

[Reactions]
* 2-Oxo-3-hydroxy-4-phosphobutanoate <=> O-Phospho-4-hydroxy-L-threonine. O-Phospho-4-hydroxy-L-threonine + 2-Oxoglutarate <=> 2-Oxo-3-hydroxy-4-phosphobutanoate + L-Glutamate (R05085, EC 2.6.1.52). Catalysed by phosphoserine aminotransferase: serC (CHAD_03530).
* D-Ribose 5-phosphate + D-Glyceraldehyde 3-phosphate + L-Glutamine => Pyridoxal phosphate. D-Ribose 5-phosphate + D-Glyceraldehyde 3-phosphate + L-Glutamine <=> Pyridoxal phosphate + L-Glutamate + 3 H2O + Orthophosphate (R10089, EC 4.3.3.6). Catalysed by pyridoxal 5'-phosphate synthase pdxS subunit: pdxS (CHAD_06250).
* O-Phospho-4-hydroxy-L-threonine => 4-Hydroxy-L-threonine. O-Phospho-4-hydroxy-L-threonine + H2O <=> 4-Hydroxy-L-threonine + Orthophosphate (R05086, EC 4.2.3.1). Catalysed by threonine synthase: thrC (CHAD_08515).
* Pyridoxal => Pyridoxal phosphate. ATP + Pyridoxal <=> ADP + Pyridoxal phosphate (R00174, EC 2.7.1.35). Catalysed by pyridoxine kinase: pdxY1 (CHAD_09190), pdxY2 (CHAD_09195).
* Pyridoxine => Pyridoxine phosphate. ATP + Pyridoxine <=> ADP + Pyridoxine phosphate (R01909, EC 2.7.1.35). Catalysed by pyridoxine kinase: pdxY1, pdxY2.
* Pyridoxamine => Pyridoxamine phosphate. ATP + Pyridoxamine <=> ADP + Pyridoxamine phosphate (R02493, EC 2.7.1.35). Catalysed by pyridoxine kinase: pdxY1, pdxY2.
